L-lysine biosynthesis via AAA pathway in Flavobacterium franklandianum

Class: Amino-acid biosynthesis. Proteins placed by automatic annotation (unreviewed entries).

Sub-pathway: L-lysine from L-alpha-aminoadipate (fungal route)
Step 3 of 3: saccharopine dehydrogenase (NAD(+), L-lysine-forming) (EC 1.5.1.7). Genes: FNW17_11430 (A0A553CIY8)
  L-saccharopine + NAD(+) + H2O = L-lysine + 2-oxoglutarate + NADH + H(+) [RHEA:12440]
